AGORA2 Bacteroides faecis ERR1204043: Urea cycle
Organism: Bacteroides faecis ERR1204043
3 reactions and 2 genes.

- N(2)-acetyl-L-ornithine + H2O <-> Acetate + Ornithine in the cytosol. Acetylornithine deacetylase, reversible (EC 3.5.1.14, 3.5.1.16), encoded by ERR1204043.contigs.RAST.CDS.2118.
- 2-acetamido-5-oxopentanoate + NADP+ + phosphate <-> N-acetyl-L-gamma-glutamyl phosphate(3-) + H+ + NADPH in the cytosol. N-acetyl-g-glutamyl-phosphate reductase (EC 1.2.1.38), encoded by ERR1204043.contigs.RAST.CDS.5236.
- L-Glutamate 5-semialdehyde -> 1-Pyrroline-5-carboxylate + H2O + H+ in the cytosol. L-Glutamate 5-Semialdehyde Dehydratase (Spontaneous), no gene assigned.